Lysine biosynthesis in Zoogloeaceae bacteirum Par-f-2

Genome GCA_003054515.1 (Betaproteobacteria); 10 of 12 orthologous groups present.

- MetL1, Aspartate kinase (COG0527; EC 2.7.2.4): C3497_08605 (AVZ79490.1, 407 aa)
  L-aspartate + ATP = 4-phospho-L-aspartate + ADP
- Asd, Aspartate-semialdehyde dehydrogenase (COG0136; EC 1.2.1.11): C3497_04065 (AVZ78714.1, 377 aa)
  L-aspartate 4-semialdehyde + phosphate + NADP(+) = 4-phospho-L-aspartate + NADPH + H(+)
- DapA, 4-hydroxy-tetrahydrodipicolinate synthase (COG0329; EC 4.3.3.7): C3497_09415 (AVZ79639.1, 292 aa)
  L-aspartate 4-semialdehyde + pyruvate = (2S,4S)-4-hydroxy-2,3,4,5-tetrahydrodipicolinate + H2O + H(+)
- DapB, 4-hydroxy-tetrahydrodipicolinate reductase (COG0289; EC 1.17.1.8): C3497_04220 (AVZ78743.1, 268 aa)
  (1) (S)-2,3,4,5-tetrahydrodipicolinate + NAD(+) + H2O = (2S,4S)-4-hydroxy-2,3,4,5-tetrahydrodipicolinate + NADH + H(+). (2) (S)-2,3,4,5-tetrahydrodipicolinate + NADP(+) + H2O = (2S,4S)-4-hydroxy-2,3,4,5-tetrahydrodipicolinate + NADPH + H(+)
- DapD, Tetrahydrodipicolinate N-succinyltransferase (COG2171; EC 2.3.1.117): C3497_06815 (AVZ79173.1, 273 aa)
  (S)-2,3,4,5-tetrahydrodipicolinate + succinyl-CoA + H2O = (S)-2-succinylamino-6-oxoheptanedioate + CoA
- AbgB, N-acetyldiaminopimelate deacetylase (COG1473; EC 3.5.1.47): C3497_06370 (AVZ79097.1, 388 aa)
  N-acetyl-(2S,6S)-2,6-diaminopimelate + H2O = (2S,6S)-2,6-diaminopimelate + acetate
- DapF, Diaminopimelate epimerase (COG0253; EC 5.1.1.7): C3497_01325 (AVZ78256.1, 277 aa)
  (2S,6S)-2,6-diaminopimelate = meso-2,6-diaminopimelate
- LysA, Diaminopimelate decarboxylase (COG0019; EC 4.1.1.20): C3497_00320 (AVZ78080.1, 420 aa), C3497_10375 (AVZ80766.1, 401 aa)
  meso-2,6-diaminopimelate + H(+) = L-lysine + CO2
- ARO8, 2-aminoadipate aminotransferase (COG1167; EC 2.6.1.39): C3497_05090 (AVZ78881.1, 479 aa), C3497_12400 (AVZ80140.1, 464 aa), C3497_14540 (AVZ80509.1, 87 aa)
  L-2-aminoadipate + 2-oxoglutarate = 2-oxoadipate + L-glutamate
- LysX, LysW-2-aminoadipate ligase (COG0189; EC 6.3.2.43): C3497_14230 (AVZ80454.1, 317 aa)
  [amino-group carrier protein]-C-terminal-L-glutamate + L-2-aminoadipate + ATP = [amino-group carrier protein]-C-terminal-N-(1,4-dicarboxybutan-1-yl)-L-glutamine + ADP + phosphate + H(+)
Not found in this genome: Lys2b (COG3320), Saccharopine reductase (COG1748)
